IMP biosynthesis via de novo pathway in Paenibacillus contaminans

Class: Purine metabolism. Proteins placed by automatic annotation (unreviewed entries).

Sub-pathway: N(1)-(5-phospho-D-ribosyl)glycinamide from 5-phospho-alpha-D-ribose 1-diphosphate
Step 1 of 2: amidophosphoribosyltransferase (EC 2.4.2.14). Genes: purF (DQG23_32110, A0A329M2D5)
  5-phospho-beta-D-ribosylamine + L-glutamate + diphosphate = 5-phospho-alpha-D-ribose 1-diphosphate + L-glutamine + H2O [RHEA:14905]
Step 2 of 2: phosphoribosylamine--glycine ligase (EC 6.3.4.13). Genes: purD (DQG23_32080, A0A329M1W7)
  5-phospho-beta-D-ribosylamine + glycine + ATP = N(1)-(5-phospho-beta-D-ribosyl)glycinamide + ADP + phosphate + H(+) [RHEA:17453]

Sub-pathway: N(2)-formyl-N(1)-(5-phospho-D-ribosyl)glycinamide from N(1)-(5-phospho-D-ribosyl)glycinamide (10-formyl THF route)
Step 1 of 1: phosphoribosylglycinamide formyltransferase 1 (EC 2.1.2.2). Genes: purN (DQG23_41400, A0A329LN83), purN (DQG23_32095, A0A329M369)
  N(1)-(5-phospho-beta-D-ribosyl)glycinamide + (6R)-10-formyltetrahydrofolate = N(2)-formyl-N(1)-(5-phospho-beta-D-ribosyl)glycinamide + (6S)-5,6,7,8-tetrahydrofolate + H(+) [RHEA:15053]

Sub-pathway: N(2)-formyl-N(1)-(5-phospho-D-ribosyl)glycinamide from N(1)-(5-phospho-D-ribosyl)glycinamide (formate route)
Step 1 of 1: phosphoribosylglycinamide formyltransferase 2 (EC 6.3.1.21). Genes: purT (DQG23_04855, A0A329MUB6)
  N(1)-(5-phospho-beta-D-ribosyl)glycinamide + formate + ATP = N(2)-formyl-N(1)-(5-phospho-beta-D-ribosyl)glycinamide + ADP + phosphate + H(+) [RHEA:24829]

Sub-pathway: 5-amino-1-(5-phospho-D-ribosyl)imidazole from N(2)-formyl-N(1)-(5-phospho-D-ribosyl)glycinamide
Step 1 of 2: phosphoribosylformylglycinamidine synthase (EC 6.3.5.3). Genes: purS (DQG23_32125, A0A329M2V1), purL (DQG23_32115, A0A329M3M1)
  N(2)-formyl-N(1)-(5-phospho-beta-D-ribosyl)glycinamide + L-glutamine + ATP + H2O = 2-formamido-N(1)-(5-O-phospho-beta-D-ribosyl)acetamidine + L-glutamate + ADP + phosphate + H(+) [RHEA:17129]
Step 1 of 2: phosphoribosylformylglycinamidine synthase (EC 6.3.5.3); glutaminase (EC 3.5.1.2). Genes: purQ (DQG23_32120, A0A329M6C5)
  N(2)-formyl-N(1)-(5-phospho-beta-D-ribosyl)glycinamide + L-glutamine + ATP + H2O = 2-formamido-N(1)-(5-O-phospho-beta-D-ribosyl)acetamidine + L-glutamate + ADP + phosphate + H(+) [RHEA:17129]
  L-glutamine + H2O = L-glutamate + NH4(+) [RHEA:15889]
Step 2 of 2: phosphoribosylformylglycinamidine cyclo-ligase (EC 6.3.3.1). Genes: purM (DQG23_32100, A0A329M256)
  2-formamido-N(1)-(5-O-phospho-beta-D-ribosyl)acetamidine + ATP = 5-amino-1-(5-phospho-beta-D-ribosyl)imidazole + ADP + phosphate + H(+) [RHEA:23032]

Sub-pathway: 5-amino-1-(5-phospho-D-ribosyl)imidazole-4-carboxylate from 5-amino-1-(5-phospho-D-ribosyl)imidazole (N5-CAIR route)
Step 1 of 2: 5-(carboxyamino)imidazole ribonucleotide synthase (EC 6.3.4.18). Genes: purK (DQG23_32140, A0A329MAZ8)
  5-amino-1-(5-phospho-beta-D-ribosyl)imidazole + hydrogencarbonate + ATP = 5-carboxyamino-1-(5-phospho-D-ribosyl)imidazole + ADP + phosphate + 2 H(+) [RHEA:19317]
Step 2 of 2: 5-(carboxyamino)imidazole ribonucleotide mutase (EC 5.4.99.18). Genes: purE (DQG23_32145, A0A329M383)
  5-carboxyamino-1-(5-phospho-D-ribosyl)imidazole + H(+) = 5-amino-1-(5-phospho-D-ribosyl)imidazole-4-carboxylate [RHEA:13193]

Sub-pathway: 5-amino-1-(5-phospho-D-ribosyl)imidazole-4-carboxamide from 5-amino-1-(5-phospho-D-ribosyl)imidazole-4-carboxylate
Step 1 of 2: phosphoribosylaminoimidazolesuccinocarboxamide synthase (EC 6.3.2.6). Genes: purC (DQG23_36135, A0A329LVK2), purC (DQG23_32130, A0A329M1X9)
  5-amino-1-(5-phospho-D-ribosyl)imidazole-4-carboxylate + L-aspartate + ATP = (2S)-2-[5-amino-1-(5-phospho-beta-D-ribosyl)imidazole-4-carboxamido]succinate + ADP + phosphate + 2 H(+) [RHEA:22628]
Step 2 of 2: adenylosuccinate lyase (EC 4.3.2.2). Genes: DQG23_32135 (A0A329M4W2)
  (2S)-2-[5-amino-1-(5-phospho-beta-D-ribosyl)imidazole-4-carboxamido]succinate = 5-amino-1-(5-phospho-beta-D-ribosyl)imidazole-4-carboxamide + fumarate [RHEA:23920]
  N(6)-(1,2-dicarboxyethyl)-AMP = fumarate + AMP [RHEA:16853]

Sub-pathway: formate from 10-formyl-5,6,7,8-tetrahydrofolate
Step 1 of 1: formyltetrahydrofolate deformylase (EC 3.5.1.10). Genes: purU (DQG23_12025, A0A329MND0)
  (6R)-10-formyltetrahydrofolate + H2O = (6S)-5,6,7,8-tetrahydrofolate + formate + H(+) [RHEA:19833]
